One subsystem of EMBL GEMs Flectobacillus major DSM 103, a genome-scale metabolic model of Flectobacillus major DSM 103: 91 reactions and 50 genes.
The model file names no subsystems; reactions are grouped by the subsystem or pathway that their identifiers have in BiGG, VMH, KEGG or MetaCyc, so a group may be only a fragment of its pathway.

1. Adenylate kinase, EC 2.7.4.3
   AMP + ATP ⇌ 2 ADP  (cytosol)
   Genes: WP_026996040.1

2. Adentylate kinase (GTP), EC 2.7.4.4
   AMP + GTP ⇌ ADP + GDP  (cytosol)
   Genes: WP_026996040.1 or WP_044172411.1

3. Adenylate cyclase, EC 4.6.1.1
   ATP → CAMP + Diphosphate  (cytosol)
   Genes: WP_044171076.1

4. 3',5'-cyclic-nucleotide phosphodiesterase, EC 3.1.4.53
   CAMP + H2O → AMP + H+  (cytosol)
   Genes: WP_026995247.1

5. AMP nucleosidase, EC 3.2.2.4
   AMP + H2O → Adenine + Alpha-D-Ribose 5-phosphate  (cytosol)
   Genes: WP_044173937.1

6. Adenine deaminase, EC 3.5.4.2
   Adenine + H+ + H2O → Hypoxanthine + Ammonium  (cytosol)
   Genes: WP_026997164.1 or WP_081681227.1

7. Hypoxanthine dehydrogenase, EC 1.17.1.4
   H2O + Hypoxanthine + Nicotinamide adenine dinucleotide → H+ + Nicotinamide adenine dinucleotide - reduced + Xanthine  (cytosol)
   Genes: WP_026994480.1 or WP_026995513.1 or WP_081681257.1

8. Purine-nucleoside phosphorylase (Xanthosine), EC 2.4.2.1
   Phosphate + Xanthosine ⇌ Alpha-D-Ribose 1-phosphate + Xanthine  (cytosol)
   Genes: WP_081681316.1

9. Purine-nucleoside phosphorylase (Adenosine), EC 2.4.2.1
   Adenosine + Phosphate ⇌ Adenine + Alpha-D-Ribose 1-phosphate  (cytosol)
   Genes: WP_081681316.1

10. Purine-nucleoside phosphorylase (Deoxyadenosine), EC 2.4.2.1
   Deoxyadenosine + Phosphate ⇌ 2-Deoxy-D-ribose 1-phosphate + Adenine  (cytosol)
   Genes: WP_081681316.1

11. Deoxyuridine phosphorylase, EC 2.4.2.4
   Deoxyuridine + Phosphate ⇌ 2-Deoxy-D-ribose 1-phosphate + Uracil  (cytosol)
   Genes: WP_081681316.1

12. Purine-nucleoside phosphorylase (Deoxyguanosine), EC 2.4.2.4
   Deoxyguanosine + Phosphate ⇌ 2-Deoxy-D-ribose 1-phosphate + Guanine  (cytosol)
   Genes: WP_081681316.1

13. Purine-nucleoside phosphorylase (Deoxyinosine), EC 2.4.2.4
   Deoxyinosine + Phosphate ⇌ 2-Deoxy-D-ribose 1-phosphate + Hypoxanthine  (cytosol)
   Genes: WP_081681316.1

14. Hypoxanthine phosphoribosyltransferase (Hypoxanthine), EC 2.4.2.8
   Hypoxanthine + 5-Phospho-alpha-D-ribose 1-diphosphate → IMP + Diphosphate  (cytosol)
   Genes: WP_026997918.1

15. 5'-nucleotidase (IMP), EC 3.1.3.5
   H2O + IMP → Inosine + Phosphate  (cytosol)
   Genes: WP_026995386.1

16. Purine-nucleoside phosphorylase (Inosine), EC 2.4.2.15
   Inosine + Phosphate ⇌ Hypoxanthine + Alpha-D-Ribose 1-phosphate  (cytosol)
   Genes: WP_081681316.1

17. Purine-nucleoside phosphorylase (Guanosine), EC 2.4.2.15
   Guanosine + Phosphate ⇌ Guanine + Alpha-D-Ribose 1-phosphate  (cytosol)
   Genes: WP_081681316.1

18. Guanine deaminase, EC 3.5.4.3
   Guanine + H+ + H2O → Ammonium + Xanthine  (cytosol)
   Genes: WP_044171842.1

19. Xanthine dehydrogenase, EC 1.17.1.4
   H2O + Nicotinamide adenine dinucleotide + Xanthine → H+ + Nicotinamide adenine dinucleotide - reduced + Urate  (cytosol)
   Genes: WP_026994480.1 or WP_026995513.1 or WP_081681257.1

20. Guanine phosphoribosyltransferase, EC 2.4.2.8
   Guanine + 5-Phospho-alpha-D-ribose 1-diphosphate → GMP + Diphosphate  (cytosol)
   Genes: WP_026997918.1

21. Guanylate kinase (GMP:ATP), EC 2.7.4.8
   ATP + GMP ⇌ ADP + GDP  (cytosol)
   Genes: WP_044172411.1

22. 5'-nucleotidase (GMP), EC 3.1.3.5
   GMP + H2O → Guanosine + Phosphate  (cytosol)
   Genes: WP_026995386.1

23. Uracil phosphoribosyltransferase, EC 2.4.2.9
   5-Phospho-alpha-D-ribose 1-diphosphate + Uracil → Diphosphate + UMP  (cytosol)
   Genes: WP_044173099.1 or WP_044173810.1 or WP_044174016.1

24. 5'-nucleotidase (UMP), EC 3.1.3.5
   H2O + UMP → Phosphate + Uridine  (cytosol)
   Genes: WP_026995386.1 or WP_044172958.1

25. Uridine kinase  ATPUridine, EC 2.7.1.48
   ATP + Uridine → ADP + H+ + UMP  (cytosol)
   Genes: WP_044173343.1

26. UMP kinase, EC 2.7.4.4
   ATP + UMP ⇌ ADP + UDP  (cytosol)
   Genes: WP_026994357.1 or WP_044173418.1

27. Uridine kinase (GTP:Uridine), EC 2.7.1.48
   GTP + Uridine → GDP + H+ + UMP  (cytosol)
   Genes: WP_044173343.1

28. Ap4A synthetase, EC 2.7.7
   2 ATP + H+ → P1,P4-Bis(5'-adenosyl) tetraphosphate + Diphosphate  (cytosol)
   Genes: WP_081681258.1

29. Ap4A hydrolase, EC 3.6.1.41
   P1,P4-Bis(5'-adenosyl) tetraphosphate + H2O → 2 ADP + 2 H+  (cytosol)

30. ATP amine hydrolysis (spontaneous), EC 3.5.4.18
   ATP + H+ + H2O → ITP + Ammonium  (cytosol)
   Genes: none (spontaneous)

31. Adentylate kinase (ITP)
   AMP + ITP ⇌ ADP + IDP  (cytosol)
   Genes: WP_026996040.1

32. Nucleoside-triphosphatase (ITP), EC 3.6.1.5
   H2O + ITP → H+ + IDP + Phosphate  (cytosol)
   Genes: WP_044170803.1

33. Nucleoside triphosphate pyrophosphorylase (itp), EC 3.6.1.8
   H2O + ITP → H+ + IMP + Diphosphate  (cytosol)
   Genes: WP_026997903.1 or WP_044173238.1

34. Cytosine deaminase, EC 3.5.4.1
   Cytosine + H+ + H2O → Ammonium + Uracil  (cytosol)
   Genes: WP_026996648.1

35. Cytidylate kinase (CMP), EC 2.7.4.25
   ATP + CMP ⇌ ADP + CDP  (cytosol)
   Genes: WP_044173418.1

36. Nucleoside-diphosphate kinase (ATP:CDP), EC 2.7.4.6
   ATP + CDP ⇌ ADP + CTP  (cytosol)
   Genes: WP_026997958.1

37. Nucleoside-triphosphatase (CTP), EC 3.6.1.5
   CTP + H2O → CDP + H+ + Phosphate  (cytosol)
   Genes: WP_044170803.1

38. Ribonucleoside-diphosphate reductase (CDP), EC 1.17.4.1
   CDP + Reduced thioredoxin → DCDP + H2O + Oxidized thioredoxin  (cytosol)
   Genes: WP_026995467.1 or (WP_026996031.1 and WP_026996871.1) or (WP_026994256.1 and WP_026996031.1 and WP_026996871.1) or (WP_026996031.1 and WP_026996871.1 and WP_044174800.1) or (WP_026996031.1 and WP_026996871.1 and WP_052353895.1)

39. Cytidylate kinase (dCMP), EC 2.7.4.25
   ATP + DCMP ⇌ ADP + DCDP  (cytosol)
   Genes: WP_044173418.1

40. Nucleoside-diphosphate kinase (ATP:dCDP), EC 2.7.4.6
   ATP + DCDP ⇌ ADP + DCTP  (cytosol)
   Genes: WP_026997958.1

41. Nucleoside triphosphate pyrophosphorylase (dctp), EC 3.6.1.65
   DCTP + H2O → DCMP + H+ + Diphosphate  (cytosol)
   Genes: WP_026996243.1 or WP_026997903.1

42. 5'-nucleotidase (dCMP), EC 3.1.3.89
   DCMP + H2O → Deoxycytidine + Phosphate  (cytosol)
   Genes: WP_026995386.1

43. Deoxycytidine deaminase, EC 3.5.4.5
   Deoxycytidine + H+ + H2O → Deoxyuridine + Ammonium  (cytosol)
   Genes: WP_044173033.1

44. Deoxyuridine kinase (ATP:Deoxyuridine), EC 2.7.1.21
   ATP + Deoxyuridine → ADP + DUMP + H+  (cytosol)
   Genes: WP_026998011.1

45. 5'-nucleotidase (dUMP), EC 3.1.3.89
   DUMP + H2O → Deoxyuridine + Phosphate  (cytosol)
   Genes: WP_026995386.1 or WP_044172958.1

46. Thymidylate synthase, EC 2.1.1.45
   DUMP + 5,10-Methylenetetrahydrofolate → 7,8-Dihydrofolate + DTMP  (cytosol)
   Genes: WP_026994450.1 or WP_026997408.1

47. DTMP kinase, EC 2.7.4.9
   ATP + DTMP ⇌ ADP + DTDP  (cytosol)

48. Nucleoside-diphosphate kinase (ATP:dTDP), EC 2.7.4.6
   ATP + DTDP ⇌ ADP + DTTP  (cytosol)
   Genes: WP_026997958.1

49. Nucleoside triphosphate pyrophosphorylase (dttp), EC 3.6.1.19
   DTTP + H2O → DTMP + H+ + Diphosphate  (cytosol)
   Genes: WP_026997903.1

50. 5'-nucleotidase (dTMP), EC 3.1.3.89
   DTMP + H2O → Phosphate + Thymidine  (cytosol)
   Genes: WP_026995386.1 or WP_044172958.1

51. Thymidine kinase (ATP:thymidine), EC 2.7.1.21
   ATP + Thymidine → ADP + DTMP + H+  (cytosol)
   Genes: WP_026998011.1

52. Uridylate kinase (dUMP), EC 2.7.4.9
   ATP + DUMP ⇌ ADP + DUDP  (cytosol)
   Genes: WP_026994357.1 or WP_044173418.1

53. Nucleoside-diphosphate kinase (ATP:dUDP), EC 2.7.4.6
   ATP + DUDP ⇌ ADP + DUTP  (cytosol)
   Genes: WP_026997958.1

54. DUTP diphosphatase, EC 3.6.1.23
   DUTP + H2O → DUMP + H+ + Diphosphate  (cytosol)
   Genes: WP_026997903.1

55. Nucleoside triphosphate pyrophosphorylase (ctp), EC 3.6.1.8
   CTP + H2O → CMP + H+ + Diphosphate  (cytosol)
   Genes: WP_026996243.1 or WP_026997903.1

56. Ribonucleoside triphosphate reductase  CTP, EC 1.17.4.2
   CTP + Reduced thioredoxin → DCTP + H2O + Oxidized thioredoxin  (cytosol)
   Genes: WP_026994256.1 or WP_052353895.1

57. Diguanylate cyclase
   2 GTP → 2 Diphosphate + Cyclic diguanosine monophosphate  (cytosol)
   Genes: WP_026993938.1 or WP_026994687.1 or WP_026994702.1 or WP_044171044.1 or WP_044171327.1 or WP_044171837.1 or WP_052353887.1

58. GTP amine hydrolysis (spontaneous)
   GTP + H+ + H2O → Ammonium + XTP  (cytosol)
   Genes: none (spontaneous)

59. Nucleoside triphosphate pyrophosphorylase (xtp), EC 3.6.1.66
   H2O + XTP → H+ + Diphosphate + Xanthosine 5'-phosphate  (cytosol)
   Genes: WP_044173238.1

60. 5'-nucleotidase (XMP), EC 3.1.3.5
   H2O + Xanthosine 5'-phosphate → Phosphate + Xanthosine  (cytosol)
   Genes: WP_026995386.1

61. Linear diguanylate phosphodiesterase
   H2O + 5-Phosphoguanylyl(3->5)guanosine → 2 GMP + H+  (cytosol)

62. Nucleoside-diphosphate kinase (ATP:GDP), EC 2.7.4.6
   ATP + GDP ⇌ ADP + GTP  (cytosol)
   Genes: WP_026997958.1

63. Nucleoside-diphosphate kinase (ATP:UDP), EC 2.7.4.6
   ATP + UDP ⇌ ADP + UTP  (cytosol)
   Genes: WP_026997958.1

64. Nucleoside triphosphate pyrophosphorylase (utp), EC 3.6.1.8
   H2O + UTP → H+ + Diphosphate + UMP  (cytosol)
   Genes: WP_026997903.1

65. Ribonucleoside triphosphate reductase  UTP, EC 1.17.4.2
   Reduced thioredoxin + UTP → DUTP + H2O + Oxidized thioredoxin  (cytosol)
   Genes: WP_026994256.1 or WP_052353895.1

66. Nicotinate-nucleotide adenylyltransferase, EC 2.7.7.18
   ATP + H+ + Nicotinate D-ribonucleotide ⇌ Deamino-NAD+ + Diphosphate  (cytosol)
   Genes: WP_026996514.1

67. 5'-nucleotidase (CMP), EC 3.1.3.91
   CMP + H2O → Cytidine + Phosphate  (cytosol)
   Genes: WP_026995386.1

68. Cytidine deaminase, EC 3.5.4.5
   Cytidine + H+ + H2O → Ammonium + Uridine  (cytosol)
   Genes: WP_044173033.1

69. ATP:cytidine 5'-phosphotransferase, EC 2.7.1.48
   ATP + Cytidine → ADP + CMP + H+  (cytosol)
   Genes: WP_044173343.1

70. Cytidine kinase (GTP), EC 2.7.1.48
   Cytidine + GTP → CMP + GDP + H+  (cytosol)
   Genes: WP_044173343.1

71. 5'-nucleotidase (AMP), EC 3.1.3.5
   AMP + H2O → Adenosine + Phosphate  (cytosol)
   Genes: WP_026995386.1

72. Adenosine kinase, EC 2.7.1.74
   Adenosine + ATP → ADP + AMP + H+  (cytosol)
   Genes: WP_026995383.1 or WP_026996040.1 or WP_026996393.1

73. Nucleoside-triphosphatase (GTP), EC 3.6.5.6
   GTP + H2O → GDP + H+ + Phosphate  (cytosol)
   Genes: WP_044170803.1

74. Nucleoside triphosphate pyrophosphorylase (gtp), EC 3.6.1.8
   GTP + H2O → GMP + H+ + Diphosphate  (cytosol)
   Genes: WP_026994952.1 or WP_026997903.1

75. Nucleoside triphosphate pyrophosphorylase (atp), EC 3.6.1.8
   ATP + H2O → AMP + H+ + Diphosphate  (cytosol)
   Genes: WP_026997903.1

76. Ribonucleoside-diphosphate reductase (ADP), EC 1.17.4.1
   ADP + Reduced thioredoxin → DADP + H2O + Oxidized thioredoxin  (cytosol)
   Genes: WP_026995467.1 or (WP_026996031.1 and WP_026996871.1) or (WP_026994256.1 and WP_026996031.1 and WP_026996871.1) or (WP_026996031.1 and WP_026996871.1 and WP_044174800.1) or (WP_026996031.1 and WP_026996871.1 and WP_052353895.1)

77. Deoxyadenylate kinase, EC 2.7.4.3
   ATP + DAMP ⇌ ADP + DADP  (cytosol)
   Genes: WP_026996040.1 or WP_044173947.1

78. Nucleoside-diphosphate kinase (ATP:dADP), EC 2.7.4.6
   ATP + DADP ⇌ ADP + DATP  (cytosol)
   Genes: WP_026997958.1

79. DATP amine hydrolysis (spontaneous)
   DATP + H+ + H2O → DITP + Ammonium  (cytosol)
   Genes: none (spontaneous)

80. Nucleoside triphosphate pyrophosphorylase (ditp), EC 3.6.1.66
   DITP + H2O → DIMP + H+ + Diphosphate  (cytosol)
   Genes: WP_026997903.1 or WP_044173238.1

81. 5'-nucleotidase (dIMP)
   DIMP + H2O → Deoxyinosine + Phosphate  (cytosol)

82. Nucleoside triphosphate pyrophosphorylase (datp), EC 3.6.1.19
   DATP + H2O → DAMP + H+ + Diphosphate  (cytosol)
   Genes: WP_026997903.1

83. 5'-nucleotidase (dAMP), EC 3.1.3.89
   DAMP + H2O → Deoxyadenosine + Phosphate  (cytosol)
   Genes: WP_026995386.1

84. Ribonucleoside-diphosphate reductase (GDP), EC 1.17.4.1
   GDP + Reduced thioredoxin → DGDP + H2O + Oxidized thioredoxin  (cytosol)
   Genes: WP_026995467.1 or (WP_026996031.1 and WP_026996871.1) or (WP_026994256.1 and WP_026996031.1 and WP_026996871.1) or (WP_026996031.1 and WP_026996871.1 and WP_044174800.1) or (WP_026996031.1 and WP_026996871.1 and WP_052353895.1)

85. Deoxyguanylate kinase (dGMP:ATP), EC 2.7.4.8
   ATP + DGMP ⇌ ADP + DGDP  (cytosol)
   Genes: WP_044172411.1

86. Nucleoside-diphosphate kinase (ATP:dGDP), EC 2.7.4.6
   ATP + DGDP ⇌ ADP + DGTP  (cytosol)
   Genes: WP_026997958.1

87. Nucleoside triphosphate pyrophosphorylase (dgtp), EC 3.6.1.19
   DGTP + H2O → DGMP + H+ + Diphosphate  (cytosol)
   Genes: WP_026994952.1 or WP_026997903.1

88. 5'-nucleotidase (dGMP), EC 3.1.3.89
   DGMP + H2O → Deoxyguanosine + Phosphate  (cytosol)
   Genes: WP_026995386.1

89. Ribonucleoside-diphosphate reductase (UDP), EC 1.17.4.1
   Reduced thioredoxin + UDP → DUDP + H2O + Oxidized thioredoxin  (cytosol)
   Genes: WP_026995467.1 or (WP_026996031.1 and WP_026996871.1) or (WP_026994256.1 and WP_026996031.1 and WP_026996871.1) or (WP_026996031.1 and WP_026996871.1 and WP_044174800.1) or (WP_026996031.1 and WP_026996871.1 and WP_052353895.1)

90. Ribonucleoside triphosphate reductase  ATP, EC 1.17.4.2
   ATP + Reduced thioredoxin → DATP + H2O + Oxidized thioredoxin  (cytosol)
   Genes: WP_026994256.1 or WP_052353895.1

91. Ribonucleoside triphosphate reductase  GTP, EC 1.17.4.2
   GTP + Reduced thioredoxin → DGTP + H2O + Oxidized thioredoxin  (cytosol)
   Genes: WP_026994256.1 or WP_052353895.1

Genes: WP_026997164.1, WP_081681227.1, WP_026996040.1, WP_044172411.1, WP_044171076.1, WP_026995383.1, WP_026996393.1, WP_044173937.1, WP_081681258.1, WP_026996648.1, WP_044173033.1, WP_044173343.1, WP_044173418.1, WP_044173947.1, WP_026993938.1, WP_026994687.1, WP_026994702.1, WP_044171044.1, WP_044171327.1, WP_044171837.1, WP_052353887.1, WP_026998011.1, WP_081681316.1, WP_026997903.1, WP_044171842.1, WP_026997918.1, WP_026994480.1, WP_026995513.1, WP_081681257.1, WP_026997958.1, WP_026996514.1, WP_026995386.1, WP_044172958.1, WP_044170803.1, WP_026994952.1, WP_044173238.1, WP_026996243.1, WP_026995247.1, WP_026995467.1, WP_026996031.1, WP_026996871.1, WP_026994256.1, WP_044174800.1, WP_052353895.1, WP_026994450.1, WP_026997408.1, WP_026994357.1, WP_044173099.1, WP_044173810.1, WP_044174016.1

Subsystem: Nucleotide Salvage Pathway